Polar auxin transport

Organism: Amborella trichopoda
Source: Plant Reactome R-ATR-8858053; GO: auxin polar transport (GO:0009926)

Inferred computationally, by protein orthology, from the curated rice pathway; names of forms and residue numbers follow that pathway's proteins.

Part of: Auxin transport; Root gravitropism

Steps (the source gives no order; links and order are inferred where one step's product is used by another):

Step 1: Auxin efflux transport (plasma membrane)
Inputs: IAA(-) [cytosol]
Outputs: IAA(-) [periplasmic space]
Enzyme or catalyst: (PIN) Auxin efflux transporter [plasma membrane], auxin efflux transmembrane transporter activity
Where:
  IAA(-) = indole-3-acetate
  (PIN) Auxin efflux transporter = any of PIN5, LOC18435659, Homologues of PIN8
  Homologues of PIN8 = any of LOC18442793, LOC18442791, LOC18442796
Next: step 2

Step 2: Auxin influx transport (plasma membrane)
Inputs: IAA(-) [periplasmic space]
Outputs: IAA(-) [cytosol]
Enzyme or catalyst: Homologues of YSL15 [plasma membrane], iron-nicotianamine transmembrane transporter activity
Where:
  Homologues of YSL15 = any of AMTR_s00103p00133560, AMTR_s00027p00045420
Next: step 1

Genes (7): AMTR_s00027p00045420, AMTR_s00103p00133560, LOC18435659, LOC18442791, LOC18442793, LOC18442796, PIN5